A KEGG organism pathway
Organism: Spiroplasma alleghenense (Prokaryotes > Bacteria > Mycoplasmatota > Spiroplasma)
Derived from the reference map by orthology, which does not show that the pathway is active here.

[Genes]
* SALLE_v1t110: tRNA-Met [K14230]
* SALLE_v1t120: tRNA-Met [K14230]
* SALLE_v1t140: tRNA-Met [K14230]
* dnaK (SALLE_v1c04030): molecular chaperone DnaK [K04043]

This pathway is Integrated stress response (ISR) signaling pathway - Spiroplasma alleghenense.
KEGG pathway salx04156
Class: Cellular Processes > Cell growth and death
